# alpha-Linolenic acid metabolism - Capnocytophaga stomatis
KEGG pathway csto00592
Organism: Capnocytophaga stomatis (Prokaryotes > Bacteria > Bacteroidota > Capnocytophaga)
Genes are placed on KEGG's reference pathway by orthology. The organism may not use every step.
Class: Metabolism > Lipid metabolism

Reactions
- 3-Oxo-OPC8-CoA => OPC6-CoA. OPC6-CoA + Acetyl-CoA <=> CoA + 3-Oxo-OPC8-CoA (R07891, EC 2.3.1.16). Catalysed by acetyl-CoA acyltransferase: CGC58_00850.
- 3-Oxo-OPC6-CoA => OPC4-CoA. OPC4-CoA + Acetyl-CoA <=> CoA + 3-Oxo-OPC6-CoA (R07895, EC 2.3.1.16). Catalysed by acetyl-CoA acyltransferase: CGC58_00850.
- 3-Oxo-OPC4-CoA => (+)-7-Isojasmonic acid CoA. (+)-7-Isojasmonic acid CoA + Acetyl-CoA <=> CoA + 3-Oxo-OPC4-CoA (R07899, EC 2.3.1.16). Catalysed by acetyl-CoA acyltransferase: CGC58_00850.
- Phosphatidylcholine => (9Z,12Z,15Z)-Octadecatrienoic acid. Phosphatidylcholine + H2O <=> 1-Acyl-sn-glycero-3-phosphocholine + (9Z,12Z,15Z)-Octadecatrienoic acid (R07859, EC 3.1.1.4). Catalysed by phospholipase A1/A2: CGC58_05445.
- Phosphatidylcholine => (9Z,12Z,15Z)-Octadecatrienoic acid. Phosphatidylcholine + H2O <=> 2-Acyl-sn-glycero-3-phosphocholine + (9Z,12Z,15Z)-Octadecatrienoic acid (R07860, EC 3.1.1.32). Catalysed by phospholipase A1/A2: CGC58_05445.
